DNA damage response > DNA repair polymerase activities > DNA polymerase zeta heterodimer > processivity subunit REV7
Anthoceros agrestis, MapMan bin assignment (PLAZA 5.0)

Identifier: 14.2.6.2
Parent bin: DNA damage response > DNA repair polymerase activities > DNA polymerase zeta heterodimer

Genes assigned to this bin (1):
- AagrBONN_evm.TU.Sc2ySwM_368.712
